Pathway: ABC transporters - Mirounga angustirostris (Northern elephant seal)
KEGG pathway mano02010
Organism: Mirounga angustirostris (Northern elephant seal) (Eukaryotes > Animals > Mammals > Carnivora)
Genes are placed on KEGG's reference pathway by orthology. The organism may not use every step.
Only part of this genome's gene assignments is listed here.
Class: Environmental Information Processing > Membrane transport

Genes:
  CFTR (123836125): cystic fibrosis transmembrane conductance regulator [K05031; EC 5.6.1.6]
  ABCC8 (123857328): ATP-binding cassette subfamily C (CFTR/MRP) member 8 [K05032]
  123849865: ATP-binding cassette, subfamily A (ABC1), member 1 [K05641]
  ABCA4 (123860310): ATP-binding cassette, subfamily A (ABC1), member 4 [K05644]
  ABCA7 (123834330): ATP-binding cassette, subfamily A (ABC1), member 7 [K05645]
  ABCA6 (123854695): ATP-binding cassette, subfamily A (ABC1), member 6 [K05649]
  ABCB1 (123835814): ATP-binding cassette, subfamily B (MDR/TAP), member 1 [K05658; EC 7.6.2.2]
  ABCB4 (123835815): ATP-binding cassette, subfamily B (MDR/TAP), member 4 [K05659; EC 7.6.2.2]
  ABCB5 (123835975): ATP-binding cassette, subfamily B (MDR/TAP), member 5 [K05660]
  ABCB6 (123838840): ATP-binding cassette, subfamily B (MDR/TAP), member 6 [K05661]
  ABCB7 (123847877): ATP-binding cassette, subfamily B (MDR/TAP), member 7 [K05662]
  ABCC1 (123844490): ATP-binding cassette, subfamily C (CFTR/MRP), member 1 [K05665; EC 7.6.2.3]
  ABCC5 (123863570): ATP-binding cassette, subfamily C (CFTR/MRP), member 5 [K05668]
  ABCC6 (123844491): ATP-binding cassette, subfamily C (CFTR/MRP), member 6 [K05669]
  123834573: ATP-binding cassette, subfamily C (CFTR/MRP), member 13 [K05670]
  ABCC11 (123855489): ATP-binding cassette, subfamily C (CFTR/MRP), member 11 [K05671]
  ABCC12 (123856022): ATP-binding cassette, subfamily C (CFTR/MRP), member 12 [K05672]
  ABCC4 (123839266): ATP-binding cassette, subfamily C (CFTR/MRP), member 4 [K05673]
  ABCC10 (123837744): ATP-binding cassette, subfamily C (CFTR/MRP), member 10 [K05674]
  ABCD2 (123843845): ATP-binding cassette, subfamily D (ALD), member 2 [K05676; EC 7.6.2.4]
  ABCD3 (123859370): ATP-binding cassette, subfamily D (ALD), member 3 [K05677; EC 7.6.2.4]
  ABCD4 (123861783): ATP-binding cassette, subfamily D (ALD), member 4 [K05678; EC 7.6.2.8]
  ABCG4 (123856765): ATP-binding cassette, subfamily G (WHITE), member 4 [K05680]
  ABCG2 (123848408): ATP-binding cassette, subfamily G (WHITE), member 2 [K05681]
  ABCG5 (123852033): ATP-binding cassette, subfamily G (WHITE), member 5 (sterolin 1) [K05683]
  ABCG8 (123852032): ATP-binding cassette, subfamily G (WHITE), member 8 (sterolin 2) [K05684]
  DEFB1 (123847349): beta-defensin 1 [K23125]
